Organism: Paenibacillus crassostreae. Proteins placed by automatic annotation (unreviewed entries).

Member: phosphate propanoyltransferase (EC 2.3.1.222). Genes: PNBC_04505 (A0A167FKV5)
  propanoyl-CoA + phosphate = propanoyl phosphate + CoA [RHEA:28046]

Pathway: 1,2-propanediol degradation (polyol metabolism) in Paenibacillus crassostreae.
